ectoine biosynthesis in Roseitalea porphyridii
Subsystem of Roseitalea-porphyridii (paromita98/RECONSTRUCTION-OF-GENOME-SCALE-METABOLIC-MODEL), a genome-scale metabolic model of Roseitalea porphyridii. It holds 3 reactions and 2 genes.

1. ATP:L-aspartate 4-phosphotransferase, EC 2.7.2.4
   ATP + L-Aspartate <=> ADP + 4-Phospho-L-aspartate  (cytosol)
   Genes: NZ_CP036532_1_3218676_3219923

2. L-Aspartate-4-semialdehyde:NADP+ oxidoreductase (phosphorylating), EC 1.2.1.11
   Phosphate + NADP + L-Aspartate4-semialdehyde <=> H+ + NADPH + 4-Phospho-L-aspartate  (cytosol)
   Genes: NZ_CP036532_1_144510_145508

3. L-2,4-diaminobutyrate:2-oxoglutarate 4-aminotransferase, EC 2.6.1.76
   L-Glutamate + L-Aspartate4-semialdehyde <=> 2-Oxoglutarate + L-2,4-Diaminobutyrate  (cytosol)

Genes: NZ_CP036532_1_3218676_3219923, NZ_CP036532_1_144510_145508